Tetrahydrofolate biosynthesis in Oceanobacillus profundus

Class: Cofactor biosynthesis. Proteins placed by automatic annotation (unreviewed entries).

Sub-pathway: 2-amino-4-hydroxy-6-hydroxymethyl-7,8-dihydropteridine diphosphate from 7,8-dihydroneopterin triphosphate
Step 3 of 4: dihydroneopterin aldolase (EC 4.1.2.25). Genes: folB (D1B32_10305, A0A417YH63)
  7,8-dihydroneopterin = 6-hydroxymethyl-7,8-dihydropterin + glycolaldehyde [RHEA:10540]
Step 4 of 4: 2-amino-4-hydroxy-6-hydroxymethyldihydropteridine diphosphokinase (EC 2.7.6.3). Genes: folK (D1B32_10300, A0A417YGX7)
  6-hydroxymethyl-7,8-dihydropterin + ATP = (7,8-dihydropterin-6-yl)methyl diphosphate + AMP + H(+) [RHEA:11412]

Sub-pathway: 7,8-dihydrofolate from 2-amino-4-hydroxy-6-hydroxymethyl-7,8-dihydropteridine diphosphate and 4-aminobenzoate
Step 1 of 2: dihydropteroate synthase (EC 2.5.1.15). Genes: folP (D1B32_10310, A0A417YGY1)
  (7,8-dihydropterin-6-yl)methyl diphosphate + 4-aminobenzoate = 7,8-dihydropteroate + diphosphate [RHEA:19949]

Sub-pathway: 5,6,7,8-tetrahydrofolate from 7,8-dihydrofolate
Step 1 of 1: dihydrofolate reductase (EC 1.5.1.3). Genes: D1B32_12975 (A0A417YFU9)
  (6S)-5,6,7,8-tetrahydrofolate + NADP(+) = 7,8-dihydrofolate + NADPH + H(+) [RHEA:15009]
